Nucleotide metabolism > pyrimidines > de novo biosynthesis > CTP synthetase
Setaria italica, MapMan bin assignment (PLAZA 5.0)

Identifier: 6.2.1.6
Parent bin: Nucleotide metabolism > pyrimidines > de novo biosynthesis

Genes assigned to this bin (5):
- Seita.5G247700
- Seita.3G337200
- Seita.5G227300
- Seita.3G126300
- Seita.3G138700
